Oxylipin biosynthesis in Taxus chinensis

Class: Lipid metabolism. Proteins placed by automatic annotation (unreviewed entries).

Other members. Genes: LOX1 (G9L7U0), LOX2 (G9L7U1)
